# Cellular respiration > oxidative phosphorylation > cytochrome c oxidase complex > core components

Organism: Medicago truncatula
Source: MapMan bin assignment (PLAZA 5.0)

Cellular respiration > oxidative phosphorylation > cytochrome c oxidase complex > core components > component COX3 (1):
- Medtr0082s0160

Cellular respiration > oxidative phosphorylation > cytochrome c oxidase complex > core components > component COX5b (2):
- Medtr2g103150
- Medtr4g011340

Cellular respiration > oxidative phosphorylation > cytochrome c oxidase complex > core components > component COX5c (2):
- Medtr7g109540
- Medtr1g087020

Cellular respiration > oxidative phosphorylation > cytochrome c oxidase complex > core components > component COX6a (1):
Medtr4g097800

Cellular respiration > oxidative phosphorylation > cytochrome c oxidase complex > core components > component COX6b (3):
- Medtr5g013865
- Medtr5g064600
- Medtr4g129710

Identifier: 2.4.5.1
Parent bin: Cellular respiration > oxidative phosphorylation > cytochrome c oxidase complex
Child terms with annotated genes: Cellular respiration > oxidative phosphorylation > cytochrome c oxidase complex > core components > component COX3 (1); Cellular respiration > oxidative phosphorylation > cytochrome c oxidase complex > core components > component COX5b (2); Cellular respiration > oxidative phosphorylation > cytochrome c oxidase complex > core components > component COX5c (2); Cellular respiration > oxidative phosphorylation > cytochrome c oxidase complex > core components > component COX6a (1); Cellular respiration > oxidative phosphorylation > cytochrome c oxidase complex > core components > component COX6b (3)
